# Cell cycle organisation > mitosis and meiosis > metaphase to anaphase transition > Anaphase-Promoting Complex/Cyclosome (APC/C)-dependent ubiquitination > APC/C E3 ubiquitin protein ligase complex > arc lamp subcomplex > component APC6

Organism: Zoysia japonica ssp. nagirizaki
Source: MapMan bin assignment (PLAZA 5.0)

Genes assigned to this bin (1):
- Zjn_sc00002.1.g09000.1.sm.mkhc

Identifier: 13.3.3.1.1.2.2
Parent bin: Cell cycle organisation > mitosis and meiosis > metaphase to anaphase transition > Anaphase-Promoting Complex/Cyclosome (APC/C)-dependent ubiquitination > APC/C E3 ubiquitin protein ligase complex > arc lamp subcomplex
